L-serine biosynthesis in Budvicia aquatica

Class: Amino-acid biosynthesis. Proteins placed by automatic annotation (unreviewed entries).

Sub-pathway: L-serine from 3-phospho-D-glycerate
Step 1 of 3: phosphoglycerate dehydrogenase (EC 1.1.1.95); 2-oxoglutarate reductase (EC 1.1.1.399). Genes: CRN84_23985 (A0A2C6C740)
  (2R)-3-phosphoglycerate + NAD(+) = 3-phosphooxypyruvate + NADH + H(+) [RHEA:12641]
  (R)-2-hydroxyglutarate + NAD(+) = 2-oxoglutarate + NADH + H(+) [RHEA:49612]
Step 2 of 3: phosphoserine transaminase (EC 2.6.1.52). Genes: serC (CRN84_19535, A0A2C6DJG1)
  O-phospho-L-serine + 2-oxoglutarate = 3-phosphooxypyruvate + L-glutamate [RHEA:14329]
  4-(phosphooxy)-L-threonine + 2-oxoglutarate = (R)-3-hydroxy-2-oxo-4-phosphooxybutanoate + L-glutamate [RHEA:16573]
Step 3 of 3: phosphoserine phosphatase (EC 3.1.3.3). Genes: serB (CRN84_09265, A0A2C6DL66)
  O-phospho-L-serine + H2O = L-serine + phosphate [RHEA:21208]
  O-phospho-D-serine + H2O = D-serine + phosphate [RHEA:24873]
